# Base excision repair - Salinarchaeum sp. Harcht-Bsk1
KEGG pathway sali03410
Organism: Salinarchaeum sp. Harcht-Bsk1 (Prokaryotes > Archaea > Methanobacteriota > Salinarchaeum)
The steps and any description are KEGG's general ones. This genome's genes are matched to them by orthology.
Class: Genetic Information Processing > Replication and repair

Base excision repair (BER) is the predominant DNA damage repair pathway for the processing of small base lesions, derived from oxidation and alkylation damages. BER is normally defined as DNA repair initiated by lesion-specific DNA glycosylases and completed by either of the two sub-pathways: short-patch BER where only one nucleotide is replaced and long-patch BER where 2-13 nucleotides are replaced. Each sub-pathway of BER relies on the formation of protein complexes that assemble at the site of the DNA lesion and facilitate repair in a coordinated fashion. This process of complex formation appears to provide an increase in specificity and efficiency to the BER pathway, thereby facilitating the maintenance of genome integrity by preventing the accumulation of highly toxic repair intermediates.

Genes:
* L593_11880: 8-oxoguanine DNA glycosylase domain-containing protein [K03660; EC 3.2.2.-, 4.2.99.18]
* L593_03325: endonuclease III [K10773; EC 3.2.2.-, 4.2.99.18]
* L593_09380: HhH-GPD family protein [K10773; EC 3.2.2.-, 4.2.99.18]
* L593_08535: A/G-specific adenine glycosylase [K03575; EC 3.2.2.31]
* L593_07935: DNA polymerase sliding clamp [K04802]
* L593_00215: flap endonuclease-1 [K04799; EC 3.1.-.-]
* L593_05045: HhH-GPD family protein [K01247; EC 3.2.2.21]
* L593_03785: uracil-DNA glycosylase [K21929; EC 3.2.2.27]
* L593_03880: hypothetical protein [K21929; EC 3.2.2.27]
* L593_10310: uracil-DNA glycosylase [K21929; EC 3.2.2.27]
* L593_01635: DNA-(apurinic or apyrimidinic site) lyase [K01151; EC 3.1.21.2]
* L593_03640: phosphoesterase RecJ domain-containing protein [K07462; EC 3.1.-.-]
* ligA (L593_15070): NAD-dependent DNA ligase LigA [K01972; EC 6.5.1.2]
